Organism: Pseudolabrys taiwanensis. Proteins placed by automatic annotation (unreviewed entries).

Sub-pathway: L-glutamate from L-proline
Step 2 of 2: L-glutamate gamma-semialdehyde dehydrogenase (EC 1.2.1.88); proline dehydrogenase (EC 1.5.5.2). Genes: DW352_15420 (A0A345ZXZ1)
  L-glutamate 5-semialdehyde + NAD(+) + H2O = L-glutamate + NADH + 2 H(+) [RHEA:30235]
  L-proline + a quinone = (S)-1-pyrroline-5-carboxylate + a quinol + H(+) [RHEA:23784]

Pathway: L-proline degradation into L-glutamate (amino-acid degradation) in Pseudolabrys taiwanensis.
